Path2Models BMID000000141780: Carotenoid biosynthesis
Organism: Botryotinia fuckeliana (strain B05.10)
5 reactions and 2 genes.
The model assigns no subsystems; reactions are grouped by the KEGG pathway of their KEGG reaction, so a group may be only a fragment of its pathway. Arrows are two-way because the pipeline did not curate directions.

1. farnesyl-diphosphate:farnesyl-diphosphate farnesyltransferase (MNXR59177_i), EC 2.5.1.-, 2.5.1.103, 2.5.1.21, 2.5.1.96
   2 Farnesyl diphosphate <=> diphosphate(3-) + presqualene diphosphate  (intracellular)
   Genes: Bcerg9 [BC1G_01273]

2. 15-cis-phytoene:acceptor oxidoreductase (MNXR61213_i), EC 1.3.99.-, 1.3.99.28, 1.3.99.29, 1.3.99.30, 1.3.99.31
   15-cis-phytoene + an oxidized electron acceptor <=> all-trans-phytofluene + AH2  (intracellular)
   Genes: Bcphd1 [BC1G_13907]

3. 15-cis-phytoene:acceptor oxidoreductase (MNXR59715_i), EC 1.3.5.5, 1.3.99.-, 1.3.99.28, 1.3.99.29, 1.3.99.30, 1.3.99.31
   all-trans-zeta-carotene + AH2 <=> all-trans-phytofluene + an oxidized electron acceptor  (intracellular)
   Genes: Bcphd1 [BC1G_13907]

4. zeta-Carotene, hydrogen-donor:oxygen oxidoreductase (MNXR59717_i), EC 1.3.5.6, 1.3.99.26, 1.3.99.28, 1.3.99.30, 1.3.99.31
   2 H2O + an oxidized electron acceptor + neurosporene <=> all-trans-zeta-carotene + AH2 + dioxygen  (intracellular)
   Genes: Bcphd1 [BC1G_13907]

5. Neurosporene, hydrogen-donor:oxygen oxidoreductase (MNXR59719_i), EC 1.3.5.6, 1.3.99.26, 1.3.99.30, 1.3.99.31
   2 H2O + lycopene + an oxidized electron acceptor <=> AH2 + dioxygen + neurosporene  (intracellular)
   Genes: Bcphd1 [BC1G_13907]

Genes: Bcerg9, Bcphd1